Nucleotide excision repair - Acidithiobacillus ferruginosus
KEGG pathway afer03420
Organism: Acidithiobacillus ferruginosus (Prokaryotes > Bacteria > other Pseudomonadota > Acidithiobacillus)
Genes are placed on KEGG's reference pathway by orthology. The organism may not use every step.
Only part of this genome's gene assignments is listed here.
Class: Genetic Information Processing > Replication and repair

Nucleotide excision repair (NER) is a mechanism to recognize and repair bulky DNA damage caused by compounds, environmental carcinogens, and exposure to UV-light. In humans hereditary defects in the NER pathway are linked to at least three diseases: xeroderma pigmentosum (XP), Cockayne syndrome (CS), and trichothiodystrophy (TTD). The repair of damaged DNA involves at least 30 polypeptides within two different sub-pathways of NER known as transcription-coupled repair (TCR-NER) and global genome repair (GGR-NER). TCR refers to the expedited repair of lesions located in the actively transcribed strand of genes by RNA polymerase II (RNAP II). In GGR-NER the first step of damage recognition involves XPC-hHR23B complex together with XPE complex (in prokaryotes, uvrAB complex). The following steps of GGR-NER and TCR-NER are similar.

Genes
  polA (HF292_014225): DNA polymerase I [K02335; EC 2.7.7.7]
  uvrB (HF292_005580): excinuclease ABC subunit B [K03702]
